# Nucleotide metabolism > deoxynucleotides > biosynthesis

Organism: Brassica napus
Source: MapMan bin assignment (PLAZA 5.0)

Nucleotide metabolism > deoxynucleotides > biosynthesis > ribonucleoside-diphosphate reductase heterodimer (11):
- C02p53700
- C07p29080
- A10p29050
- C07p36140
- A08p23650
- A06p41510
- A02p35020
- A07p08830
- C01p40170
- C03p77790
- C07p13690

Nucleotide metabolism > deoxynucleotides > biosynthesis > thymidylate synthase (8):
A03p45760, C03p56960, C07p60630, A03p27370, A03p62970, C01p04230, A01p03920, C03p32920

Identifier: 6.3.1
Parent bin: Nucleotide metabolism > deoxynucleotides
Child terms with annotated genes: Nucleotide metabolism > deoxynucleotides > biosynthesis > ribonucleoside-diphosphate reductase heterodimer (11); Nucleotide metabolism > deoxynucleotides > biosynthesis > thymidylate synthase (8)
